A KEGG organism pathway
Organism: Pandoraea sputorum (Prokaryotes > Bacteria > Betaproteobacteria > Pandoraea)
Derived from the reference map by orthology, which does not show that the pathway is active here.

## Reaction sequence 1
(1) D-Fructose 6-phosphate + D-Glyceraldehyde 3-phosphate <=> D-Erythrose 4-phosphate + D-Xylulose 5-phosphate (R01067, EC 2.2.1.1). Catalysed by transketolase: NA29_01020.
(2) D-Erythrose 4-phosphate + D-Fructose 6-phosphate <=> Sedoheptulose 7-phosphate + D-Glyceraldehyde 3-phosphate. Sedoheptulose 7-phosphate + D-Glyceraldehyde 3-phosphate <=> D-Erythrose 4-phosphate + D-Fructose 6-phosphate (R08575, EC 2.2.1.2). Catalysed by transaldolase: NA29_17980.
(3) Sedoheptulose 7-phosphate + D-Glyceraldehyde 3-phosphate <=> D-Ribose 5-phosphate + D-Xylulose 5-phosphate (R01641, EC 2.2.1.1). Catalysed by transketolase: NA29_01020.
(4) D-Xylulose 5-phosphate <=> D-Ribulose 5-phosphate. D-Ribulose 5-phosphate <=> D-Xylulose 5-phosphate (R01529, EC 5.1.3.1). Catalysed by ribulose-phosphate 3-epimerase: NA29_01530.
(5) D-Ribulose 5-phosphate <=> D-Ribose 5-phosphate. D-Ribose 5-phosphate <=> D-Ribulose 5-phosphate (R01056, EC 5.3.1.6). Catalysed by ribose 5-phosphate isomerase A: NA29_17975.

## Reaction sequence 2
(1) beta-D-Glucose 6-phosphate => D-Glucono-1,5-lactone 6-phosphate. beta-D-Glucose 6-phosphate + NADP+ <=> D-Glucono-1,5-lactone 6-phosphate + NADPH + H+ (R02736, EC 1.1.1.363, 1.1.1.49). Catalysed by glucose-6-phosphate 1-dehydrogenase: NA29_22445.
(2) D-Glucono-1,5-lactone 6-phosphate => 6-Phospho-D-gluconate. D-Glucono-1,5-lactone 6-phosphate + H2O <=> 6-Phospho-D-gluconate (R02035, EC 3.1.1.31). Catalysed by 6-phosphogluconolactonase: NA29_22440.
(3) 6-Phospho-D-gluconate => 2-Dehydro-3-deoxy-6-phospho-D-gluconate. 6-Phospho-D-gluconate <=> 2-Dehydro-3-deoxy-6-phospho-D-gluconate + H2O (R02036, EC 4.2.1.12). Catalysed by phosphogluconate dehydratase: NA29_22450, NA29_08875.
(4) 2-Dehydro-3-deoxy-6-phospho-D-gluconate <=> D-Glyceraldehyde 3-phosphate + Pyruvate (R05605, EC 4.1.2.14). Catalysed by 2-dehydro-3-deoxyphosphogluconate aldolase / (4S)-4-hydroxy-2-oxoglutarate aldolase: NA29_08880.

## Reaction sequence 3 (genes listed for only part of it)
(1) beta-D-Glucose 6-phosphate => D-Glucono-1,5-lactone 6-phosphate. Reaction R02736 (NA29_22445), as in step 1 of reaction sequence 2. Alternatively: beta-D-Glucose 6-phosphate + NAD+ <=> D-Glucono-1,5-lactone 6-phosphate + NADH + H+ (R10907, EC 1.1.1.363). Catalysed by glucose-6-phosphate 1-dehydrogenase: NA29_22445.
(2) D-Glucono-1,5-lactone 6-phosphate => 6-Phospho-D-gluconate. Reaction R02035 (NA29_22440), as in step 2 of reaction sequence 2.
(3) 6-Phospho-D-gluconate => D-Ribulose 5-phosphate. Reaction R01528 or R10221. No gene is listed for this step.
(4) D-Ribulose 5-phosphate <=> D-Xylulose 5-phosphate. Reaction R01529 (NA29_01530), as in step 4 of reaction sequence 1.
(5) From the product of step 3: D-Ribulose 5-phosphate <=> D-Ribose 5-phosphate. Reaction R01056 (NA29_17975), as in step 5 of reaction sequence 1.
(6) D-Ribose 5-phosphate + D-Xylulose 5-phosphate <=> Sedoheptulose 7-phosphate + D-Glyceraldehyde 3-phosphate. Reaction R01641 (NA29_01020), as in step 3 of reaction sequence 1.
(7) Sedoheptulose 7-phosphate + D-Glyceraldehyde 3-phosphate <=> D-Erythrose 4-phosphate + D-Fructose 6-phosphate. Reaction R08575 (NA29_17980), as in step 2 of reaction sequence 1.
(8) D-Erythrose 4-phosphate + D-Xylulose 5-phosphate <=> D-Fructose 6-phosphate + D-Glyceraldehyde 3-phosphate. Reaction R01067 (NA29_01020), as in step 1 of reaction sequence 1.
(9) D-Fructose 6-phosphate <=> alpha-D-Glucose 6-phosphate. alpha-D-Glucose 6-phosphate <=> D-Fructose 6-phosphate (R13199, EC 5.3.1.9). Catalysed by glucose-6-phosphate isomerase: NA29_14580.
(10) alpha-D-Glucose 6-phosphate <=> beta-D-Glucose 6-phosphate (R02739, EC 5.3.1.9). Catalysed by glucose-6-phosphate isomerase: NA29_14580.

## Further reactions
  D-Fructose 1,6-bisphosphate <=> D-Glyceraldehyde 3-phosphate. D-Fructose 1,6-bisphosphate <=> Glycerone phosphate + D-Glyceraldehyde 3-phosphate (R01068, EC 4.1.2.13). Catalysed by fructose-bisphosphate aldolase, class II: NA29_09825.
  D-Ribose 5-phosphate <=> 5-Phospho-alpha-D-ribose 1-diphosphate. ATP + D-Ribose 5-phosphate <=> AMP + 5-Phospho-alpha-D-ribose 1-diphosphate (R01049, EC 2.7.6.1). Catalysed by ribose-phosphate pyrophosphokinase: NA29_16200, NA29_06990.
  2-Dehydro-3-deoxy-D-gluconate => 2-Dehydro-3-deoxy-6-phospho-D-gluconate. ATP + 2-Dehydro-3-deoxy-D-gluconate <=> ADP + 2-Dehydro-3-deoxy-6-phospho-D-gluconate (R01541, EC 2.7.1.45). Catalysed by 2-dehydro-3-deoxygluconokinase: NA29_14170.
  D-Fructose 1,6-bisphosphate => D-Fructose 6-phosphate. D-Fructose 1,6-bisphosphate + H2O <=> D-Fructose 6-phosphate + Orthophosphate (R00762, EC 3.1.3.11). Catalysed by fructose-1,6-bisphosphatase I: NA29_10960.
  alpha-D-Glucose 6-phosphate <=> beta-D-Fructose 6-phosphate (R02740, EC 5.3.1.9). Catalysed by glucose-6-phosphate isomerase: NA29_14580.
  D-Gluconic acid => 6-Phospho-D-gluconate. ATP + D-Gluconic acid <=> ADP + 6-Phospho-D-gluconate (R01737, EC 2.7.1.12). Catalysed by gluconokinase: NA29_08890.
  D-Gluconic acid <=> 2-Keto-D-gluconic acid. D-Gluconic acid + NADP+ <=> 2-Keto-D-gluconic acid + NADPH + H+ (R01739, EC 1.1.1.215). Catalysed by glyoxylate/hydroxypyruvate/2-ketogluconate reductase: NA29_08865, NA29_25145.
  D-Gluconic acid => 2-Keto-D-gluconic acid. D-Gluconic acid + FAD <=> 2-Keto-D-gluconic acid + FADH2 (R01741, EC 1.1.99.3). Catalysed by gluconate 2-dehydrogenase alpha chain: NA29_19960; gluconate 2-dehydrogenase gamma chain: NA29_19965.
  alpha-D-Ribose 1-phosphate <=> D-Ribose 5-phosphate (R01057, EC 5.4.2.2). Catalysed by phosphomannomutase / phosphoglucomutase: NA29_00525.
  beta-D-Glucose <=> D-Glucono-1,5-lactone. beta-D-Glucose + NAD+ <=> D-Glucono-1,5-lactone + NADH + H+ (R01520, EC 1.1.1.47). Catalysed by glucose 1-dehydrogenase: NA29_11455.
  beta-D-Glucose <=> D-Glucono-1,5-lactone. beta-D-Glucose + NADP+ <=> D-Glucono-1,5-lactone + NADPH + H+ (R01521, EC 1.1.1.47). Catalysed by glucose 1-dehydrogenase: NA29_11455.
  D-Ribose 1,5-bisphosphate => 5-Phospho-alpha-D-ribose 1-diphosphate. D-Ribose 1,5-bisphosphate + ATP <=> 5-Phospho-alpha-D-ribose 1-diphosphate + ADP (R06836, EC 2.7.4.23). Catalysed by ribose 1,5-bisphosphokinase: NA29_07160.

## Compounds on the reference map, across all species
Pyruvate; D-Glucose; D-Fructose 6-phosphate; D-Ribose 5-phosphate; D-Glyceraldehyde 3-phosphate; 5-Phospho-alpha-D-ribose 1-diphosphate; D-Ribose; 3-Phospho-D-glycerate; D-Glucono-1,5-lactone; D-Ribulose 5-phosphate; 2-Dehydro-3-deoxy-D-gluconate; beta-D-Glucose; D-Xylulose 5-phosphate; D-Gluconic acid; D-Glycerate; D-Erythrose 4-phosphate; 6-Phospho-D-gluconate; D-Fructose 1,6-bisphosphate; D-Glyceraldehyde; alpha-D-Ribose 1-phosphate; 2-Phospho-D-glycerate; alpha-D-Glucose 6-phosphate; 2-Deoxy-D-ribose 1-phosphate; 2-Deoxy-D-ribose 5-phosphate; D-Ribose 1,5-bisphosphate; beta-D-Glucose 6-phosphate; D-Ribulose 1,5-bisphosphate; 6-Phospho-2-dehydro-D-gluconate; D-Glucono-1,5-lactone 6-phosphate; Deoxyribose; Sedoheptulose; 2-Amino-2-deoxy-D-gluconate; 2-Dehydro-3-deoxy-6-phospho-D-gluconate; Sedoheptulose 7-phosphate; D-arabino-Hex-3-ulose 6-phosphate; 2-Keto-D-gluconic acid; D-Glucosaminate-6-phosphate

The pathway described above: Pentose phosphate pathway - Pandoraea sputorum
KEGG pathway pspu00030
Class: Metabolism > Carbohydrate metabolism

The pentose phosphate pathway is a process of glucose turnover that produces NADPH as reducing equivalents and pentoses as essential parts of nucleotides. There are two different phases in the pathway. One is irreversible oxidative phase in which glucose-6P is converted to ribulose-5P by oxidative decarboxylation, and NADPH is generated. The other is reversible non-oxidative phase in which phosphorylated sugars are interconverted to generate xylulose-5P, ribulose-5P, and ribose-5P. Phosphoribosyl pyrophosphate (PRPP) formed from ribose-5P is an activated compound used in the biosynthesis of histidine and purine/pyrimidine nucleotides. This pathway map also shows the Entner-Doudoroff pathway where 6-P-gluconate is dehydrated and then cleaved into pyruvate and glyceraldehyde-3P.

## Modules complete in this genome
  PRPP biosynthesis, ribose-5P => PRPP (M00005)
  Pentose phosphate pathway, non-oxidative phase, fructose-6P => ribose-5P (M00007)
  Entner-Doudoroff pathway, glucose-6P => glyceraldehyde-3P + pyruvate (M00008)

## Related pathways
  Glycolysis / Gluconeogenesis; Pentose and glucuronate interconversions; Galactose metabolism; Purine metabolism; Pyrimidine metabolism; Histidine metabolism; Glyoxylate and dicarboxylate metabolism; Vitamin B6 metabolism
